Organism: Flavobacterium rakeshii. Proteins placed by automatic annotation (unreviewed entries).

Member: N-acetylmuramic acid 6-phosphate etherase (EC 4.2.1.126). Genes: murQ (GN157_02545, A0A6N8HDD4)
  N-acetyl-D-muramate 6-phosphate + H2O = N-acetyl-D-glucosamine 6-phosphate + (R)-lactate [RHEA:26410]

Pathway: N-acetylmuramate degradation (amino-sugar metabolism) in Flavobacterium rakeshii.
